Phospholipid metabolism in Pygocentrus nattereri

Class: Lipid metabolism. Proteins placed by automatic annotation (unreviewed entries).

Member: phosphatidate phosphatase (EC 3.1.3.4); diacylglycerol diphosphate phosphatase (EC 3.6.1.75); 2-lysophosphatidate phosphatase (EC 3.1.3.106). Genes: ENSPNAG00000001211.2 (A0A3B4BV98)
  a 1,2-diacyl-sn-glycero-3-phosphate + H2O = a 1,2-diacyl-sn-glycerol + phosphate [RHEA:27429]
  sphing-4-enine 1-phosphate + H2O = sphing-4-enine + phosphate [RHEA:27518]
  N-(octanoyl)-sphing-4-enine-1-phosphate + H2O = N-octanoylsphing-4-enine + phosphate [RHEA:62040]
  1,2-dihexadecanoyl-sn-glycero-3-phosphate + H2O = 1,2-dihexadecanoyl-sn-glycerol + phosphate [RHEA:43236]
  a monoacyl-sn-glycero-3-phosphate + H2O = a monoacylglycerol + phosphate [RHEA:46736]
  1,2-di-(9Z-octadecenoyl)-sn-glycero-3-phosphate + H2O = 1,2-di-(9Z-octadecenoyl)-sn-glycerol + phosphate [RHEA:43244]
  N-(9Z-octadecenoyl)-ethanolamine phosphate + H2O = N-(9Z-octadecenoyl) ethanolamine + phosphate [RHEA:62160]
  an N-acylsphing-4-enine 1-phosphate + H2O = an N-acylsphing-4-enine + phosphate [RHEA:33743]
  (9Z)-octadecenoyl-sn-glycero-3-phosphate + H2O = (9Z-octadecenoyl)-glycerol + phosphate [RHEA:50884]
  1-(9Z-octadecenoyl)-sn-glycero-3-phosphate + H2O = 1-(9Z-octadecenoyl)-sn-glycerol + phosphate [RHEA:39835]
  a 1,2-diacyl-sn-glycerol 3-diphosphate + H2O = a 1,2-diacyl-sn-glycero-3-phosphate + phosphate + H(+) [RHEA:27449]
  1-hexadecanoyl-2-(9Z-octadecenoyl)-sn-glycero-3-phosphate + H2O = 1-hexadecanoyl-2-(9Z-octadecenoyl)-sn-glycerol + phosphate [RHEA:41255]
  a 1-acyl-sn-glycero-3-phosphate + H2O = a 1-acyl-sn-glycerol + phosphate [RHEA:33155]
Member: phosphatidate phosphatase (EC 3.1.3.4); diacylglycerol diphosphate phosphatase (EC 3.6.1.75); 2-lysophosphatidate phosphatase (EC 3.1.3.106). Genes: ENSPNAG00000001211.2 (A0A3B4BV99)
  a 1,2-diacyl-sn-glycero-3-phosphate + H2O = a 1,2-diacyl-sn-glycerol + phosphate [RHEA:27429]
  a monoacyl-sn-glycero-3-phosphate + H2O = a monoacylglycerol + phosphate [RHEA:46736]
  1,2-di-(9Z-octadecenoyl)-sn-glycero-3-phosphate + H2O = 1,2-di-(9Z-octadecenoyl)-sn-glycerol + phosphate [RHEA:43244]
  sphing-4-enine 1-phosphate + H2O = sphing-4-enine + phosphate [RHEA:27518]
  N-(9Z-octadecenoyl)-ethanolamine phosphate + H2O = N-(9Z-octadecenoyl) ethanolamine + phosphate [RHEA:62160]
  N-(octanoyl)-sphing-4-enine-1-phosphate + H2O = N-octanoylsphing-4-enine + phosphate [RHEA:62040]
  (9Z)-octadecenoyl-sn-glycero-3-phosphate + H2O = (9Z-octadecenoyl)-glycerol + phosphate [RHEA:50884]
  an N-acylsphing-4-enine 1-phosphate + H2O = an N-acylsphing-4-enine + phosphate [RHEA:33743]
  1,2-dihexadecanoyl-sn-glycero-3-phosphate + H2O = 1,2-dihexadecanoyl-sn-glycerol + phosphate [RHEA:43236]
  a 1,2-diacyl-sn-glycerol 3-diphosphate + H2O = a 1,2-diacyl-sn-glycero-3-phosphate + phosphate + H(+) [RHEA:27449]
  1-(9Z-octadecenoyl)-sn-glycero-3-phosphate + H2O = 1-(9Z-octadecenoyl)-sn-glycerol + phosphate [RHEA:39835]
  1-hexadecanoyl-2-(9Z-octadecenoyl)-sn-glycero-3-phosphate + H2O = 1-hexadecanoyl-2-(9Z-octadecenoyl)-sn-glycerol + phosphate [RHEA:41255]
  a 1-acyl-sn-glycero-3-phosphate + H2O = a 1-acyl-sn-glycerol + phosphate [RHEA:33155]
Member: phosphatidate phosphatase (EC 3.1.3.4); diacylglycerol diphosphate phosphatase (EC 3.6.1.75); 2-lysophosphatidate phosphatase (EC 3.1.3.106). Genes: ENSPNAG00000001211.2 (A0A3B4DMH8)
  a 1,2-diacyl-sn-glycero-3-phosphate + H2O = a 1,2-diacyl-sn-glycerol + phosphate [RHEA:27429]
  a monoacyl-sn-glycero-3-phosphate + H2O = a monoacylglycerol + phosphate [RHEA:46736]
  1,2-di-(9Z-octadecenoyl)-sn-glycero-3-phosphate + H2O = 1,2-di-(9Z-octadecenoyl)-sn-glycerol + phosphate [RHEA:43244]
  N-(9Z-octadecenoyl)-ethanolamine phosphate + H2O = N-(9Z-octadecenoyl) ethanolamine + phosphate [RHEA:62160]
  N-(octanoyl)-sphing-4-enine-1-phosphate + H2O = N-octanoylsphing-4-enine + phosphate [RHEA:62040]
  (9Z)-octadecenoyl-sn-glycero-3-phosphate + H2O = (9Z-octadecenoyl)-glycerol + phosphate [RHEA:50884]
  1,2-dihexadecanoyl-sn-glycero-3-phosphate + H2O = 1,2-dihexadecanoyl-sn-glycerol + phosphate [RHEA:43236]
  an N-acylsphing-4-enine 1-phosphate + H2O = an N-acylsphing-4-enine + phosphate [RHEA:33743]
  sphing-4-enine 1-phosphate + H2O = sphing-4-enine + phosphate [RHEA:27518]
  a 1,2-diacyl-sn-glycerol 3-diphosphate + H2O = a 1,2-diacyl-sn-glycero-3-phosphate + phosphate + H(+) [RHEA:27449]
  1-(9Z-octadecenoyl)-sn-glycero-3-phosphate + H2O = 1-(9Z-octadecenoyl)-sn-glycerol + phosphate [RHEA:39835]
  a 1-acyl-sn-glycero-3-phosphate + H2O = a 1-acyl-sn-glycerol + phosphate [RHEA:33155]
  1-hexadecanoyl-2-(9Z-octadecenoyl)-sn-glycero-3-phosphate + H2O = 1-hexadecanoyl-2-(9Z-octadecenoyl)-sn-glycerol + phosphate [RHEA:41255]
Other members. Genes: PLPP1 (A0A3B4BSI1), LPCAT1 (A0A3B4C3I5), ENSPNAG00000024042.2 (A0A3B4D0A0), PLPP4 (A0A3B4D0W4), LPCAT2 (A0A3B4D547), LPCAT4 (A0A3B4EBJ5)
